Molybdopterin biosynthesis in Alkalilimnicola ehrlichii

Class: Cofactor biosynthesis. Proteins placed by automatic annotation (unreviewed entries).

Member: molybdopterin synthase (EC 2.8.1.12). Genes: CAL65_05135 (A0A3E0WYW4)
  2 [molybdopterin-synthase sulfur-carrier protein]-C-terminal-Gly-aminoethanethioate + cyclic pyranopterin phosphate + H2O = molybdopterin + 2 [molybdopterin-synthase sulfur-carrier protein]-C-terminal Gly-Gly + 2 H(+) [RHEA:26333]
Member: molybdopterin molybdotransferase (EC 2.10.1.1). Genes: CAL65_05410 (A0A3E0X2J8)
  adenylyl-molybdopterin + molybdate = Mo-molybdopterin + AMP + H(+) [RHEA:35047]
Member: GTP 3',8-cyclase (EC 4.1.99.22). Genes: moaA (CAL65_11335, A0A3E0WX97), moaA (CAL65_02060, A0A3E0X254)
  GTP + AH2 + S-adenosyl-L-methionine = (8S)-3',8-cyclo-7,8-dihydroguanosine 5'-triphosphate + 5'-deoxyadenosine + L-methionine + A + H(+) [RHEA:49576]
Member: cyclic pyranopterin monophosphate synthase (EC 4.6.1.17). Genes: moaC (CAL65_21875, A0A3E0WFC3)
  (8S)-3',8-cyclo-7,8-dihydroguanosine 5'-triphosphate = cyclic pyranopterin phosphate + diphosphate [RHEA:49580]
Other members. Genes: CAL65_05130 (A0A3E0X0N4)
